A KEGG organism pathway
Organism: Paralysiella testudinis (Prokaryotes > Bacteria > Betaproteobacteria > Paralysiella)
Derived from the reference map by orthology, which does not show that the pathway is active here.

Reactions
* L-Tyrosine <=> 3-(4-Hydroxyphenyl)pyruvate. L-Tyrosine + 2-Oxoglutarate <=> 3-(4-Hydroxyphenyl)pyruvate + L-Glutamate (R00734, EC 2.6.1.57, 2.6.1.9). Catalysed by histidinol-phosphate aminotransferase: JQU52_02140, JQU52_13920; aromatic-amino-acid transaminase: JQU52_07145.
* Prephenate => 3-(4-Hydroxyphenyl)pyruvate. Prephenate + NAD+ <=> 3-(4-Hydroxyphenyl)pyruvate + CO2 + NADH + H+ (R01728, EC 1.3.1.12). Catalysed by prephenate dehydrogenase: JQU52_01705.

This pathway is Novobiocin biosynthesis - Paralysiella testudinis.
KEGG pathway ptes00401
Class: Metabolism > Biosynthesis of other secondary metabolites
